Organism: Burkholderia mallei ATCC 23344. Proteins placed by automatic annotation (unreviewed entries).

Other members. Genes: BMAA0524 (A0A0H2WD06), ubiK (BMA3219, A0A0H2WI67), ubiV (BMA0624, A0A0H2WJG0), ubiU (BMA0623, A0A0H2WJG4), ubiH (BMA2359, A0A0H2WKT8)

Pathway: ubiquinone biosynthesis (cofactor biosynthesis) in Burkholderia mallei ATCC 23344.
